Phospholipid biosynthesis in Dokdonella koreensis DS-123

Genome GCF_001632775.1 (Gammaproteobacteria); 8 of 8 orthologous groups present.

- PlsB, Glycerol-3-phosphate O-acyltransferase (COG2937; EC 2.3.1.15): I596_RS17435 (WP_083965698.1, 855 aa)
- PlsC, 1-acyl-sn-glycerol-3-phosphate acyltransferase (COG0204; EC 2.3.1.51): I596_RS00185 (WP_067642501.1, 266 aa), I596_RS01040 (WP_067642924.1, 213 aa), I596_RS03605 (WP_067644319.1, 294 aa), I596_RS15160 (WP_067649790.1, 629 aa), I596_RS15825 (WP_067650132.1, 273 aa), I596_RS17605 (WP_223303872.1, 197 aa)
- CdsA, CDP-diglyceride synthetase (COG0575; EC 2.7.7.41): I596_RS04265 (WP_067644672.1, 278 aa)
- Cls, Phosphatidylserine/phosphatidylglycerophosphate/cardiolipin synthase (COG1502; EC 2.7.8.8): I596_RS00635 (WP_067642712.1, 606 aa), I596_RS02035 (WP_067643459.1, 482 aa), I596_RS04170 (WP_223303913.1, 451 aa), I596_RS06700 (WP_067645723.1, 439 aa), I596_RS07105 (WP_067645859.1, 491 aa), I596_RS13485 (WP_067648937.1, 457 aa)
- Psd, Phosphatidylserine decarboxylase (COG0688; EC 4.1.1.65): I596_RS07715 (WP_067646068.1, 279 aa)
- PgsA, Phosphatidylglycerophosphate synthase (COG0558; EC 2.7.8.5): I596_RS04970 (WP_067645022.1, 208 aa), I596_RS06665 (WP_067645713.1, 196 aa), I596_RS08595 (WP_067646471.1, 185 aa)
- PgpA, Phosphatidylglycerophosphatase A (COG1267; EC 3.1.3.27): I596_RS02980 (WP_067643977.1, 164 aa)
- PgpB, Membrane-associated phospholipid phosphatase (COG0671; EC 3.1.3.27): I596_RS12065 (WP_067651882.1, 185 aa)
